Tyrosine metabolism in Alicyclobacillus vulcanalis DSM 16176
Subsystem of EMBL GEMs Alicyclobacillus vulcanalis DSM 16176, a genome-scale metabolic model of Alicyclobacillus vulcanalis DSM 16176. It holds 3 reactions and 4 genes.
The model file names no subsystems; reactions are grouped by the subsystem or pathway that their identifiers have in BiGG, VMH, KEGG or MetaCyc, so a group may be only a fragment of its pathway.

1. 5 carboxymethyl 2 hydroxymuconate delta isomerase (5CM2HMUDI), EC 5.3.3.10
   5-Carboxymethyl-2-hydroxymuconate → 5-Carboxy-2-oxohept-3-enedioate  (cytosol)

2. 2-hydroxyhepta-2,4-diene-1,7-dioate isomerase (HHDDI)
   2-Hydroxyhepta-2-4-dienedioate ⇌ 2-Oxohept-3-ene-1,7-dioate  (cytosol)
   Genes: WP_076345794.1 or WP_076348209.1 or WP_076348452.1

3. 2-oxo-hept-3-ene-1,7-dioate hydratase (OHEDH), EC 4.2.1.-
   H2O + 2-Oxohept-3-ene-1,7-dioate → 2,4-Dihydroxyhept-2-enedioate  (cytosol)
   Genes: WP_076347736.1

Genes: WP_076345794.1, WP_076348209.1, WP_076348452.1, WP_076347736.1